A KEGG organism pathway
Organism: Planctellipticum variicoloris (Prokaryotes > Bacteria > Planctomycetota > Planctellipticum)
Derived from the reference map by orthology, which does not show that the pathway is active here.

## Reaction sequence 1 (genes listed for only part of it)
(1) D-Galactose <=> alpha-D-Galactose (R10619, EC 5.1.3.3). Catalysed by aldose 1-epimerase: SH412_000279, SH412_005495.
(2) alpha-D-Galactose => alpha-D-Galactose 1-phosphate. Reaction R01092. No gene is listed for this step.
(3) alpha-D-Galactose 1-phosphate + UDP-glucose <=> UDP-alpha-D-galactose + D-Glucose 1-phosphate. UDP-glucose + alpha-D-Galactose 1-phosphate <=> D-Glucose 1-phosphate + UDP-alpha-D-galactose (R00955, EC 2.7.7.12). Catalysed by UDPglucose--hexose-1-phosphate uridylyltransferase: SH412_001512.
(4) UDP-alpha-D-galactose <=> UDP-glucose. UDP-glucose <=> UDP-alpha-D-galactose (R00291, EC 5.1.3.2). Catalysed by UDP-glucose 4-epimerase: SH412_000268, SH412_004409.

## Further reactions
- D-Tagatose 6-phosphate <=> D-Tagatose 1,6-bisphosphate. D-Tagatose 6-phosphate + ATP <=> D-Tagatose 1,6-bisphosphate + ADP (R03236, EC 2.7.1.11, 2.7.1.144). Catalysed by 6-phosphofructokinase 1: SH412_001247; tagatose 6-phosphate kinase: SH412_000730; ATP-dependent phosphofructokinase / diphosphate-dependent phosphofructokinase: SH412_000982, SH412_002046, SH412_005536.
- D-Tagatose 6-phosphate <=> D-Tagatose 1,6-bisphosphate. CTP + D-Tagatose 6-phosphate <=> CDP + D-Tagatose 1,6-bisphosphate (R03237, EC 2.7.1.11). Catalysed by 6-phosphofructokinase 1: SH412_001247.
- D-Tagatose 6-phosphate <=> D-Tagatose 1,6-bisphosphate. UTP + D-Tagatose 6-phosphate <=> UDP + D-Tagatose 1,6-bisphosphate (R03238, EC 2.7.1.11). Catalysed by 6-phosphofructokinase 1: SH412_001247.
- D-Tagatose 6-phosphate <=> D-Tagatose 1,6-bisphosphate. ITP + D-Tagatose 6-phosphate <=> IDP + D-Tagatose 1,6-bisphosphate (R03239, EC 2.7.1.11). Catalysed by 6-phosphofructokinase 1: SH412_001247.
- alpha-D-Glucose <=> alpha-D-Glucose 6-phosphate. ATP + alpha-D-Glucose <=> ADP + alpha-D-Glucose 6-phosphate (R01786, EC 2.7.1.2). Catalysed by glucokinase: SH412_000005, SH412_005491.
- D-Glucose 1-phosphate <=> alpha-D-Glucose 6-phosphate (R00959, EC 5.4.2.2). Catalysed by phosphoglucomutase: SH412_001564, pgm (SH412_001733); phosphomannomutase / phosphoglucomutase: SH412_004659.
- N-Acetyl-D-galactosamine 6-phosphate => D-Galactosamine 6-phosphate. N-Acetyl-D-galactosamine 6-phosphate + H2O <=> D-Galactosamine 6-phosphate + Acetate (R05168, EC 3.5.1.-). Catalysed by N-acetylgalactosamine-6-phosphate deacetylase: SH412_005230.

Name of this pathway: Galactose metabolism - Planctellipticum variicoloris
KEGG pathway pvar00052
Class: Metabolism > Carbohydrate metabolism
